Pathway: Galactose metabolism - Candidiatus Paracoxiella cheracis
KEGG pathway cchr00052
Organism: Candidiatus Paracoxiella cheracis (Prokaryotes > Bacteria > other Gammaproteobacteria > Paracoxiella)
Derived from the reference map by orthology, which does not show that the pathway is active here.
Only part of this genome's gene assignments is listed here.
Class: Metabolism > Carbohydrate metabolism

[Reactions]
D-Tagatose 6-phosphate <=> D-Tagatose 1,6-bisphosphate. D-Tagatose 6-phosphate + ATP <=> D-Tagatose 1,6-bisphosphate + ADP (R03236, EC 2.7.1.11). Catalysed by ATP-dependent phosphofructokinase / diphosphate-dependent phosphofructokinase: ACJMKR_03430.
D-Glucose 1-phosphate <=> UDP-glucose. UTP + D-Glucose 1-phosphate <=> Diphosphate + UDP-glucose (R00289, EC 2.7.7.9). Catalysed by UTP--glucose-1-phosphate uridylyltransferase: galU (ACJMKR_07460).
